Pathway: Pinene, camphor and geraniol degradation - Microbulbifer pacificus
KEGG pathway mpaf00907
Organism: Microbulbifer pacificus (Prokaryotes > Bacteria > other Gammaproteobacteria > Microbulbifer)
The steps and any description are KEGG's general ones. This genome's genes are matched to them by orthology.
Class: Metabolism > Metabolism of terpenoids and polyketides

Reactions:
  Geraniol => Geranial. Geraniol + NADP+ <=> Geranial + NADPH + H+ (R03581, EC 1.1.1.183). Catalysed by alcohol/geraniol dehydrogenase (NADP+): R5R33_09950.
  Geranoyl-CoA => 3-(4-Methylpent-3-en-1-yl)pent-2-enedioyl-CoA. ATP + Geranoyl-CoA + HCO3- <=> ADP + Orthophosphate + 3-(4-Methylpent-3-en-1-yl)pent-2-enedioyl-CoA (R03494, EC 6.4.1.5). Catalysed by geranyl-CoA carboxylase alpha subunit: R5R33_01295; geranyl-CoA carboxylase beta subunit: R5R33_01285.
  3-Hydroxy-3-(4-methylpent-3-en-1-yl)glutaryl-CoA => 7-Methyl-3-oxo-6-octenoyl-CoA. 3-Hydroxy-3-(4-methylpent-3-en-1-yl)glutaryl-CoA <=> 7-Methyl-3-oxo-6-octenoyl-CoA + Acetate (R08090, EC 4.1.3.4). Catalysed by hydroxymethylglutaryl-CoA lyase: R5R33_11170, R5R33_01725, R5R33_01825.
  7-Methyl-3-oxo-6-octenoyl-CoA => 5-Methylhex-4-enoyl-CoA. 7-Methyl-3-oxo-6-octenoyl-CoA + CoA <=> 5-Methylhex-4-enoyl-CoA + Acetyl-CoA (R08091, EC 2.3.1.16). Catalysed by acetyl-CoA acyltransferase: fadA (R5R33_16745), R5R33_17560.
  (2E)-5-Methylhexa-2,4-dienoyl-CoA => 3-Hydroxy-5-methylhex-4-enoyl-CoA. (2E)-5-Methylhexa-2,4-dienoyl-CoA + H2O <=> 3-Hydroxy-5-methylhex-4-enoyl-CoA (R08093, EC 4.2.1.17). Catalysed by 3-hydroxyacyl-CoA dehydrogenase / enoyl-CoA hydratase / 3-hydroxybutyryl-CoA epimerase: R5R33_16335; 3-hydroxyacyl-CoA dehydrogenase / enoyl-CoA hydratase / 3-hydroxybutyryl-CoA epimerase / enoyl-CoA isomerase: fadB (R5R33_16740).
  3-Hydroxy-5-methylhex-4-enoyl-CoA => 5-Methyl-3-oxo-4-hexenoyl-CoA. 3-Hydroxy-5-methylhex-4-enoyl-CoA + NAD+ <=> 5-Methyl-3-oxo-4-hexenoyl-CoA + NADH + H+ (R08094, EC 1.1.1.35). Catalysed by 3-hydroxyacyl-CoA dehydrogenase / enoyl-CoA hydratase / 3-hydroxybutyryl-CoA epimerase: R5R33_16335; 3-hydroxyacyl-CoA dehydrogenase / enoyl-CoA hydratase / 3-hydroxybutyryl-CoA epimerase / enoyl-CoA isomerase: fadB.
  5-Methyl-3-oxo-4-hexenoyl-CoA => 3-Methylcrotonyl-CoA. 5-Methyl-3-oxo-4-hexenoyl-CoA + CoA <=> 3-Methylcrotonyl-CoA + Acetyl-CoA (R08095, EC 2.3.1.16). Catalysed by acetyl-CoA acyltransferase: fadA, R5R33_17560.
  cis-2-Methyl-5-isopropylhexa-2,5-dienoyl-CoA => 3-Hydroxy-2,6-dimethyl-5-methylene-heptanoyl-CoA. cis-2-Methyl-5-isopropylhexa-2,5-dienoyl-CoA + H2O <=> 3-Hydroxy-2,6-dimethyl-5-methylene-heptanoyl-CoA (R06411, EC 4.2.1.17). Catalysed by 3-hydroxyacyl-CoA dehydrogenase / enoyl-CoA hydratase / 3-hydroxybutyryl-CoA epimerase: R5R33_16335; 3-hydroxyacyl-CoA dehydrogenase / enoyl-CoA hydratase / 3-hydroxybutyryl-CoA epimerase / enoyl-CoA isomerase: fadB.
  trans-2-Methyl-5-isopropylhexa-2,5-dienoyl-CoA => 3-Hydroxy-2,6-dimethyl-5-methylene-heptanoyl-CoA. trans-2-Methyl-5-isopropylhexa-2,5-dienoyl-CoA + H2O <=> 3-Hydroxy-2,6-dimethyl-5-methylene-heptanoyl-CoA (R06412, EC 4.2.1.17). Catalysed by 3-hydroxyacyl-CoA dehydrogenase / enoyl-CoA hydratase / 3-hydroxybutyryl-CoA epimerase: R5R33_16335; 3-hydroxyacyl-CoA dehydrogenase / enoyl-CoA hydratase / 3-hydroxybutyryl-CoA epimerase / enoyl-CoA isomerase: fadB.
  Nerol => cis-Citral. Nerol + NADP+ <=> cis-Citral + NADPH + H+ (R08083, EC 1.1.1.183). Catalysed by alcohol/geraniol dehydrogenase (NADP+): R5R33_09950.
  Links (R)-(+)-Citronellal and Citronellate. (R)-(+)-Citronellal + NAD+ + H2O <=> Citronellate + NADH + H+ (R08087, EC 1.2.1.-). Catalysed by citronellol/citronellal dehydrogenase: R5R33_07720, R5R33_10875.
  Citronellyl-CoA => Geranoyl-CoA. Citronellyl-CoA + Acceptor <=> Geranoyl-CoA + Reduced acceptor (R08089, EC 1.3.99.-). Catalysed by citronellyl-CoA dehydrogenase: R5R33_01290.
  Links (S)-(-)-Citronellal and Citronellate. (S)-(-)-Citronellal + NAD+ + H2O <=> Citronellate + NADH + H+ (R08096, EC 1.2.1.-). Catalysed by citronellol/citronellal dehydrogenase: R5R33_07720, R5R33_10875.
  Links beta-Citronellol and (R)-(+)-Citronellal. beta-Citronellol + NAD+ <=> (R)-(+)-Citronellal + NADH + H+ (R10125, EC 1.1.1.-). Catalysed by citronellol/citronellal dehydrogenase: R5R33_07720, R5R33_10875.
  Links (-)-Citronellol and (S)-(-)-Citronellal. (-)-Citronellol + NAD+ <=> (S)-(-)-Citronellal + NADH + H+ (R10126, EC 1.1.1.-). Catalysed by citronellol/citronellal dehydrogenase: R5R33_07720, R5R33_10875.
